Pathway: Inositol phosphate metabolism - Desulfonema magnum
KEGG pathway dmm00562
Organism: Desulfonema magnum (Prokaryotes > Bacteria > Thermodesulfobacteriota > Desulfonema)
The steps and any description are KEGG's general ones. This genome's genes are matched to them by orthology.
Class: Metabolism > Carbohydrate metabolism

Reactions:
- 1D-myo-Inositol 3-phosphate => myo-Inositol. 1D-myo-Inositol 3-phosphate + H2O <=> myo-Inositol + Orthophosphate (R01187, EC 3.1.3.25). Catalysed by myo-inositol-1(or 4)-monophosphatase: dnm_023010, dnm_052160, suhB (dnm_089400).
- Inositol 1-phosphate => myo-Inositol. Inositol 1-phosphate + H2O <=> myo-Inositol + Orthophosphate (R01185, EC 3.1.3.25). Catalysed by myo-inositol-1(or 4)-monophosphatase: dnm_023010, dnm_052160, suhB.
- Glycerone phosphate => D-Glyceraldehyde 3-phosphate. D-Glyceraldehyde 3-phosphate <=> Glycerone phosphate (R01015, EC 5.3.1.1). Catalysed by triosephosphate isomerase (TIM): tpiA1 (dnm_023020), tpiA2 (dnm_030900).
- myo-Inositol 4-phosphate => myo-Inositol. myo-Inositol 4-phosphate + H2O <=> myo-Inositol + Orthophosphate (R01186, EC 3.1.3.25). Catalysed by myo-inositol-1(or 4)-monophosphatase: dnm_023010, dnm_052160, suhB.
